# Solute transport > carrier-mediated transport > DMT superfamily > NST-TPT group > nucleotide sugar transporter (UTR7)

Organism: Prasinoderma coloniale
Source: MapMan bin assignment (PLAZA 5.0)

Genes assigned to this bin (4):
- PRCOL_00000460
- PRCOL_00004413
- PRCOL_00004919
- PRCOL_00006715

Identifier: 24.2.1.1.8
Parent bin: Solute transport > carrier-mediated transport > DMT superfamily > NST-TPT group
